A KEGG organism pathway
Organism: Pandoraea pulmonicola (Prokaryotes > Bacteria > Betaproteobacteria > Pandoraea)
Genes are placed on KEGG's reference pathway by orthology. The organism may not use every step.

Reactions
* UDP-glucose => UDP-glucuronate. UDP-glucose + H2O + 2 NAD+ <=> UDP-glucuronate + 2 NADH + 2 H+ (R00286, EC 1.1.1.22). Catalysed by UDPglucose 6-dehydrogenase: RO07_15115.
* L-Galactose => L-Galactono-1,4-lactone. L-Galactose + NAD+ <=> L-Galactono-1,4-lactone + NADH + H+ (R07675, EC 1.1.1.122). Catalysed by D-threo-aldose 1-dehydrogenase: RO07_16975.
* D-Glucuronolactone <=> D-Glucarate. D-Glucuronolactone + NAD+ + 2 H2O <=> D-Glucarate + NADH + H+ (R02957, EC 1.2.1.3). Catalysed by aldehyde dehydrogenase (NAD+): RO07_15425, RO07_00865, RO07_20170.
* D-Glucarate <=> 5-Dehydro-4-deoxy-D-glucarate. D-Glucarate <=> 5-Dehydro-4-deoxy-D-glucarate + H2O (R02752, EC 4.2.1.40). Catalysed by glucarate dehydratase: RO07_03885, RO07_23590.
* 5-Dehydro-4-deoxy-D-glucarate <=> 2,5-Dioxopentanoate. 5-Dehydro-4-deoxy-D-glucarate <=> 2,5-Dioxopentanoate + H2O + CO2 (R02279, EC 4.2.1.41). Catalysed by 5-dehydro-4-deoxyglucarate dehydratase: RO07_03805.
* 2,5-Dioxopentanoate <=> 2-Oxoglutarate. 2,5-Dioxopentanoate + NADP+ + H2O <=> 2-Oxoglutarate + NADPH + H+ (R00264, EC 1.2.1.26, 1.2.1.3). Catalysed by aldehyde dehydrogenase (NAD+): RO07_15425, RO07_00865, RO07_20170; 2,5-dioxopentanoate dehydrogenase: RO07_03810.
* D-Glucarate <=> 2-Dehydro-3-deoxy-D-glucarate. D-Glucarate <=> 2-Dehydro-3-deoxy-D-glucarate + H2O (R08056, EC 4.2.1.40). Catalysed by glucarate dehydratase: RO07_03885, RO07_23590.
* D-Galacturonate => D-Galactaro-1,5-lactone. D-Galacturonate + NAD+ <=> D-Galactaro-1,5-lactone + NADH + H+ (R10841, EC 1.1.1.203). Catalysed by uronate dehydrogenase: RO07_06635.
* D-Galactarate <=> 5-Dehydro-4-deoxy-D-glucarate. D-Galactarate <=> 5-Dehydro-4-deoxy-D-glucarate + H2O (R05608, EC 4.2.1.42). Catalysed by galactarate dehydratase: RO07_03800.

Name of this pathway: Ascorbate and aldarate metabolism - Pandoraea pulmonicola
KEGG pathway ppul00053
Class: Metabolism > Carbohydrate metabolism
